A KEGG organism pathway
Organism: Listeria ivanovii subsp. ivanovii PAM 55 (Prokaryotes > Bacteria > Bacilli > Listeria)
The steps and any description are KEGG's general ones. This genome's genes are matched to them by orthology.

Reaction sequence 1:
(1) beta-D-Glucose 6-phosphate => D-Glucono-1,5-lactone 6-phosphate. beta-D-Glucose 6-phosphate + NADP+ <=> D-Glucono-1,5-lactone 6-phosphate + NADPH + H+ (R02736, EC 1.1.1.363, 1.1.1.49). Catalysed by glucose-6-phosphate 1-dehydrogenase: LIV_1959. Alternatively: beta-D-Glucose 6-phosphate + NAD+ <=> D-Glucono-1,5-lactone 6-phosphate + NADH + H+ (R10907, EC 1.1.1.363). Catalysed by glucose-6-phosphate 1-dehydrogenase: LIV_1959.
(2) D-Glucono-1,5-lactone 6-phosphate => 6-Phospho-D-gluconate. D-Glucono-1,5-lactone 6-phosphate + H2O <=> 6-Phospho-D-gluconate (R02035, EC 3.1.1.31). Catalysed by 6-phosphogluconolactonase: LIV_0486.
(3) 6-Phospho-D-gluconate => D-Ribulose 5-phosphate. 6-Phospho-D-gluconate + NADP+ <=> D-Ribulose 5-phosphate + CO2 + NADPH + H+ (R01528, EC 1.1.1.44). Catalysed by 6-phosphogluconate dehydrogenase: LIV_1327. Alternatively: 6-Phospho-D-gluconate + NAD+ <=> D-Ribulose 5-phosphate + CO2 + NADH + H+ (R10221, EC 1.1.1.343). Catalysed by 6-phosphogluconate dehydrogenase: LIV_1327.
(4) D-Ribulose 5-phosphate <=> D-Xylulose 5-phosphate (R01529, EC 5.1.3.1). Catalysed by ribulose-phosphate 3-epimerase: LIV_0404, LIV_0410, LIV_0674, LIV_1794, LIV_2579, LIV_2581.
(5) From the product of step 3: D-Ribulose 5-phosphate <=> D-Ribose 5-phosphate. D-Ribose 5-phosphate <=> D-Ribulose 5-phosphate (R01056, EC 5.3.1.6). Catalysed by ribose 5-phosphate isomerase A: LIV_0922; ribose 5-phosphate isomerase B: LIV_0403, LIV_0675, LIV_2582, LIV_2594.
(6) D-Ribose 5-phosphate + D-Xylulose 5-phosphate <=> Sedoheptulose 7-phosphate + D-Glyceraldehyde 3-phosphate. Sedoheptulose 7-phosphate + D-Glyceraldehyde 3-phosphate <=> D-Ribose 5-phosphate + D-Xylulose 5-phosphate (R01641, EC 2.2.1.1). Catalysed by transketolase: LIV_0977, LIV_0978, tkt (LIV_1256).
(7) Sedoheptulose 7-phosphate + D-Glyceraldehyde 3-phosphate <=> D-Erythrose 4-phosphate + D-Fructose 6-phosphate (R08575, EC 2.2.1.2). Catalysed by transaldolase: LIV_2696.
(8) D-Erythrose 4-phosphate + D-Xylulose 5-phosphate <=> D-Fructose 6-phosphate + D-Glyceraldehyde 3-phosphate. D-Fructose 6-phosphate + D-Glyceraldehyde 3-phosphate <=> D-Erythrose 4-phosphate + D-Xylulose 5-phosphate (R01067, EC 2.2.1.1). Catalysed by transketolase: LIV_0977, LIV_0978, tkt.
(9) D-Fructose 6-phosphate <=> alpha-D-Glucose 6-phosphate. alpha-D-Glucose 6-phosphate <=> D-Fructose 6-phosphate (R13199, EC 5.3.1.9). Catalysed by glucose-6-phosphate isomerase: pgi (LIV_2278).
(10) alpha-D-Glucose 6-phosphate <=> beta-D-Glucose 6-phosphate (R02739, EC 5.3.1.9). Catalysed by glucose-6-phosphate isomerase: pgi.

Reaction sequence 2 (genes listed for only part of it):
(1) D-Ribulose 5-phosphate + Formaldehyde <=> D-arabino-Hex-3-ulose 6-phosphate. Reaction R05338. No gene is listed for this step.
(2) D-arabino-Hex-3-ulose 6-phosphate <=> D-Fructose 6-phosphate. Reaction R05339. No gene is listed for this step.
(3) D-Fructose 6-phosphate => D-Fructose 1,6-bisphosphate. ATP + D-Fructose 6-phosphate <=> ADP + D-Fructose 1,6-bisphosphate (R00756, EC 2.7.1.11). Catalysed by 6-phosphofructokinase 1: pfk (LIV_1527).
(4) D-Fructose 1,6-bisphosphate <=> D-Glyceraldehyde 3-phosphate. D-Fructose 1,6-bisphosphate <=> Glycerone phosphate + D-Glyceraldehyde 3-phosphate (R01068, EC 4.1.2.13). Catalysed by fructose-bisphosphate aldolase, class II: LIV_0293, LIV_2125, LIV_2126.

Further reactions:
- D-Ribose 5-phosphate <=> 5-Phospho-alpha-D-ribose 1-diphosphate. ATP + D-Ribose 5-phosphate <=> AMP + 5-Phospho-alpha-D-ribose 1-diphosphate (R01049, EC 2.7.6.1). Catalysed by ribose-phosphate pyrophosphokinase: prs (LIV_0169), prs (LIV_0414).
- D-Fructose 1,6-bisphosphate => D-Fructose 6-phosphate. D-Fructose 1,6-bisphosphate + H2O <=> D-Fructose 6-phosphate + Orthophosphate (R00762, EC 3.1.3.11). Catalysed by fructose-1,6-bisphosphatase III: fbp (LIV_0768).
- alpha-D-Glucose 6-phosphate <=> beta-D-Fructose 6-phosphate (R02740, EC 5.3.1.9). Catalysed by glucose-6-phosphate isomerase: pgi.
- D-Gluconic acid => 6-Phospho-D-gluconate. ATP + D-Gluconic acid <=> ADP + 6-Phospho-D-gluconate (R01737, EC 2.7.1.12). Catalysed by gluconokinase: LIV_2667.
- D-Ribose <=> D-Ribose 5-phosphate. ATP + D-Ribose <=> ADP + D-Ribose 5-phosphate (R01051, EC 2.7.1.15). Catalysed by ribokinase: LIV_2736.
- alpha-D-Ribose 1-phosphate <=> D-Ribose 5-phosphate (R01057, EC 5.4.2.2, 5.4.2.7). Catalysed by phosphoglucomutase: LIV_2382; phosphopentomutase: drm (LIV_1934).
- 2-Deoxy-D-ribose 1-phosphate <=> 2-Deoxy-D-ribose 5-phosphate (R02749, EC 5.4.2.7). Catalysed by phosphopentomutase: drm.
- 2-Deoxy-D-ribose 5-phosphate <=> D-Glyceraldehyde 3-phosphate. 2-Deoxy-D-ribose 5-phosphate <=> D-Glyceraldehyde 3-phosphate + Acetaldehyde (R01066, EC 4.1.2.4). Catalysed by deoxyribose-phosphate aldolase: dra (LIV_1976).
- Deoxyribose <=> 2-Deoxy-D-ribose 5-phosphate. 2-Deoxy-D-ribose 5-phosphate + ADP <=> Deoxyribose + ATP (R02750, EC 2.7.1.15). Catalysed by ribokinase: LIV_2736.

The pathway described above: Pentose phosphate pathway - Listeria ivanovii subsp. ivanovii PAM 55
KEGG pathway liv00030
Class: Metabolism > Carbohydrate metabolism

The pentose phosphate pathway is a process of glucose turnover that produces NADPH as reducing equivalents and pentoses as essential parts of nucleotides. There are two different phases in the pathway. One is irreversible oxidative phase in which glucose-6P is converted to ribulose-5P by oxidative decarboxylation, and NADPH is generated. The other is reversible non-oxidative phase in which phosphorylated sugars are interconverted to generate xylulose-5P, ribulose-5P, and ribose-5P. Phosphoribosyl pyrophosphate (PRPP) formed from ribose-5P is an activated compound used in the biosynthesis of histidine and purine/pyrimidine nucleotides. This pathway map also shows the Entner-Doudoroff pathway where 6-P-gluconate is dehydrated and then cleaved into pyruvate and glyceraldehyde-3P.

Modules complete in this genome:
- Pentose phosphate pathway (Pentose phosphate cycle) (M00004)
- PRPP biosynthesis, ribose-5P => PRPP (M00005)
- Pentose phosphate pathway, oxidative phase, glucose-6P => ribulose-5P (M00006)
- Pentose phosphate pathway, non-oxidative phase, fructose-6P => ribose-5P (M00007)
